Organism: Blastomyces silverae. Proteins placed by automatic annotation (unreviewed entries).

Other members. Genes: EMPG_12545 (A0A0H1BN46)

Pathway: N-glycan degradation (glycan metabolism) in Blastomyces silverae.
